Purine salvage in Frigidibacter mobilis cai42

Genome GCF_001620265.1 (Alphaproteobacteria); 4 of 5 orthologous groups present.

- XapA, Purine nucleoside phosphorylase (COG0005; EC 2.4.2.1): AKL17_RS02735 (WP_066809589.1, 270 aa), AKL17_RS16500 (WP_066815332.1, 291 aa)
  (1) a purine D-ribonucleoside + phosphate = a purine nucleobase + alpha-D-ribose 1-phosphate. (2) a purine 2'-deoxy-D-ribonucleoside + phosphate = a purine nucleobase + 2-deoxy-alpha-D-ribose 1-phosphate
- Apt, Adenine/guanine phosphoribosyltransferases (COG0503; EC 2.4.2.7): AKL17_RS16525 (WP_066815334.1, 195 aa)
  AMP + diphosphate = 5-phospho-alpha-D-ribose 1-diphosphate + adenine
- HptA, Hypoxanthine-guanine phosphoribosyltransferase (COG0634; EC 2.4.2.8): AKL17_RS11875 (WP_066818446.1, 182 aa)
  IMP + diphosphate = hypoxanthine + 5-phospho-alpha-D-ribose 1-diphosphate
- Hpt1, Hypoxanthine phosphoribosyltransferase (COG2236; EC  2.4.2.8;EC 2.4.2.22): AKL17_RS06700 (WP_066811836.1, 167 aa)
  IMP + diphosphate = hypoxanthine + 5-phospho-alpha-D-ribose 1-diphosphate; XMP + diphosphate = xanthine + 5-phospho-alpha-D-ribose 1-diphosphate
Not found in this genome: DeoD (COG0813)
